# Cell cycle organisation > mitosis and meiosis > metaphase to anaphase transition > Anaphase-Promoting Complex/Cyclosome (APC/C)-dependent ubiquitination > activator protein (CDC20)

Organism: Lotus japonicus
Source: MapMan bin assignment (PLAZA 5.0)

Genes assigned to this bin (4):
- Lj3g0003143
- LjContig00222g0023316
- Lj1g0001595
- LjContig00047_ERROPOS266959g0004284

Identifier: 13.3.3.1.4
Parent bin: Cell cycle organisation > mitosis and meiosis > metaphase to anaphase transition > Anaphase-Promoting Complex/Cyclosome (APC/C)-dependent ubiquitination
